Clusters of the STRING functional association network
Organism: Streptomyces griseus

Penicillinase repressor, and Peptidase family M48: GCA_001715295_00906, GCA_001715295_00907, GCA_001715295_00908, GCA_001715295_00909, GCA_001715295_03006, GCA_001715295_03007
Mostly uncharacterized, incl. Domain of unknown function (DUF4139), and HNH nucleases: GCA_001715295_00080, GCA_001715295_00277, GCA_001715295_00412, GCA_001715295_00413, GCA_001715295_00548, GCA_001715295_00549, GCA_001715295_00926, GCA_001715295_01344, GCA_001715295_01346, GCA_001715295_01908, GCA_001715295_02191, GCA_001715295_02192, GCA_001715295_02239, YO31_STRGR, GCA_001715295_02721, GCA_001715295_02850, GCA_001715295_03243, polA_3, GCA_001715295_03245, GCA_001715295_03246, GCA_001715295_03860, GCA_001715295_03987, GCA_001715295_04236, GCA_001715295_04237, GCA_001715295_04238, GCA_001715295_04239, GCA_001715295_04240, GCA_001715295_04253, GCA_001715295_04286, helD_2, GCA_001715295_04348, GCA_001715295_04351, pgaC_3, GCA_001715295_04353, benM_3, GCA_001715295_04355, GCA_001715295_04547, GCA_001715295_04548, yjiR, GCA_001715295_04743, GCA_001715295_04744, GCA_001715295_04805, GCA_001715295_04944, GCA_001715295_04961, GCA_001715295_04976, GCA_001715295_04977, GCA_001715295_04999, GCA_001715295_05050, GCA_001715295_05089, GCA_001715295_05090, GCA_001715295_05572, GCA_001715295_05774, GCA_001715295_05775
Mostly uncharacterized, incl. Domain of unknown function (DUF4139), and HNH nucleases: GCA_001715295_00080, GCA_001715295_00277, GCA_001715295_00412, GCA_001715295_00413, GCA_001715295_00548, GCA_001715295_00549, GCA_001715295_00926, GCA_001715295_01344, GCA_001715295_01908, GCA_001715295_02191, GCA_001715295_02192, GCA_001715295_02239, YO31_STRGR, GCA_001715295_02721, GCA_001715295_02850, GCA_001715295_03860, GCA_001715295_03987, GCA_001715295_04236, GCA_001715295_04237, GCA_001715295_04238, GCA_001715295_04239, GCA_001715295_04240, GCA_001715295_04253, GCA_001715295_04286, helD_2, GCA_001715295_04348, GCA_001715295_04351, pgaC_3, GCA_001715295_04353, benM_3, GCA_001715295_04355, GCA_001715295_04547, GCA_001715295_04548, yjiR, GCA_001715295_04743, GCA_001715295_04744, GCA_001715295_04805, GCA_001715295_04976, GCA_001715295_04977, GCA_001715295_04999, GCA_001715295_05089, GCA_001715295_05090, GCA_001715295_05572, GCA_001715295_05774, GCA_001715295_05775
Mostly uncharacterized, incl. Domain of unknown function (DUF4139), and HNH nucleases: GCA_001715295_00080, GCA_001715295_00277, GCA_001715295_00412, GCA_001715295_00413, GCA_001715295_00548, GCA_001715295_00549, GCA_001715295_00926, GCA_001715295_01344, GCA_001715295_01908, GCA_001715295_02191, GCA_001715295_02192, GCA_001715295_02239, YO31_STRGR, GCA_001715295_02721, GCA_001715295_02850, GCA_001715295_03860, GCA_001715295_03987, GCA_001715295_04253, GCA_001715295_04286, helD_2, GCA_001715295_04348, GCA_001715295_04351, pgaC_3, GCA_001715295_04353, benM_3, GCA_001715295_04355, GCA_001715295_04547, GCA_001715295_04548, yjiR, GCA_001715295_04743, GCA_001715295_04744, GCA_001715295_04805, GCA_001715295_04976, GCA_001715295_04977, GCA_001715295_04999, GCA_001715295_05089, GCA_001715295_05090, GCA_001715295_05572, GCA_001715295_05774, GCA_001715295_05775
Mostly uncharacterized, incl. Domain of unknown function (DUF4139), and HNH nucleases: GCA_001715295_00080, GCA_001715295_00277, GCA_001715295_00548, GCA_001715295_00549, GCA_001715295_00926, GCA_001715295_01344, GCA_001715295_01908, GCA_001715295_02191, GCA_001715295_02192, GCA_001715295_02239, YO31_STRGR, GCA_001715295_02721, GCA_001715295_02850, GCA_001715295_03860, GCA_001715295_03987, GCA_001715295_04253, GCA_001715295_04286, GCA_001715295_04547, GCA_001715295_04548, yjiR, GCA_001715295_04743, GCA_001715295_04744, GCA_001715295_04805, GCA_001715295_04976, GCA_001715295_04977, GCA_001715295_04999, GCA_001715295_05089, GCA_001715295_05090, GCA_001715295_05572, GCA_001715295_05774, GCA_001715295_05775
Mostly uncharacterized, incl. Domain of unknown function (DUF4139), and HNH nucleases: GCA_001715295_00080, GCA_001715295_00277, GCA_001715295_00926, GCA_001715295_01344, GCA_001715295_01908, GCA_001715295_02191, GCA_001715295_02192, GCA_001715295_02239, YO31_STRGR, GCA_001715295_02721, GCA_001715295_02850, GCA_001715295_03860, GCA_001715295_03987, GCA_001715295_04286, GCA_001715295_04547, GCA_001715295_04548, GCA_001715295_04805, GCA_001715295_04976, GCA_001715295_04977, GCA_001715295_04999, GCA_001715295_05089, GCA_001715295_05090, GCA_001715295_05572, GCA_001715295_05774, GCA_001715295_05775
Mixed, incl. Domain of unknown function (DUF4139), and PQQ-like domain: GCA_001715295_00080, GCA_001715295_00926, GCA_001715295_01344, GCA_001715295_01908, GCA_001715295_02191, GCA_001715295_02192, YO31_STRGR, GCA_001715295_02850, GCA_001715295_03860, GCA_001715295_03987, GCA_001715295_04286, GCA_001715295_04547, GCA_001715295_04548, GCA_001715295_04805, GCA_001715295_04999, GCA_001715295_05089, GCA_001715295_05090, GCA_001715295_05572, GCA_001715295_05774, GCA_001715295_05775
Mixed, incl. Domain of unknown function (DUF4139), and PQQ-like domain: GCA_001715295_00080, GCA_001715295_00926, GCA_001715295_01908, GCA_001715295_02191, GCA_001715295_02192, YO31_STRGR, GCA_001715295_03860, GCA_001715295_03987, GCA_001715295_04286, GCA_001715295_04805, GCA_001715295_05089, GCA_001715295_05090, GCA_001715295_05572, GCA_001715295_05774, GCA_001715295_05775
Mixed, incl. Pyrrolo-quinoline quinone repeat, and Glycosyltransferase family 87: GCA_001715295_00080, GCA_001715295_02191, GCA_001715295_02192, GCA_001715295_03860, GCA_001715295_05774
Mixed, incl. Glycosyl transferase 4-like, and Ubiquitin-like protein transferase activity: GCA_001715295_04537, pimA, GCA_001715295_04539, pgsA, GCA_001715295_04542
Mixed, incl. Domain of unknown function (DUF4139), and AAA ATPase domain: GCA_001715295_00926, YO31_STRGR, GCA_001715295_03987, GCA_001715295_04286, GCA_001715295_05089, GCA_001715295_05090
Mixed, incl. NodB homology domain, and Type I polyketide structures: GCA_001715295_04351, pgaC_3, GCA_001715295_04353, benM_3, GCA_001715295_04355
Mixed, incl. Von Willebrand factor (vWF) type A domain, and Bacterial extracellular solute-binding protein: GCA_001715295_04236, GCA_001715295_04237, GCA_001715295_04238, GCA_001715295_04239, GCA_001715295_04240
Mixed, incl. Pentapeptide repeats (8 copies), and Phosphotransferase enzyme family: GCA_001715295_01346, GCA_001715295_03243, GCA_001715295_04944, GCA_001715295_04961, GCA_001715295_05050
Mixed, incl. Regulation of ATP-dependent activity, and ABC transporter transmembrane region: GCA_001715295_01150, GCA_001715295_03369, GCA_001715295_03370, GCA_001715295_05745, GCA_001715295_05746
Mixed, incl. Signal peptide processing, and PRC-barrel domain: GCA_001715295_01441, smf_1, comM_1, GCA_001715295_01445, BF14_007555, GCA_001715295_01448, GCA_001715295_01450, GCA_001715295_01451, trmD, rimM, BF14_007600, BF14_007610
Mixed, incl. Cytochrome complex assembly, and ACT domain: GCA_001715295_00161, GCA_001715295_01338, GCA_001715295_01745, GCA_001715295_01746, GCA_001715295_02476, dipZ, GCA_001715295_04317, GCA_001715295_04318, BF14_032900, GCA_001715295_05123, GCA_001715295_05124, GCA_001715295_05125
Mixed, incl. ACT domain, and Thioredoxin-like fold: dipZ, BF14_032900, GCA_001715295_05123, GCA_001715295_05124, GCA_001715295_05125
Mixed, incl. Horizontal gene transfer, and Magnesium-chelatase subunit ChlI-like: smf_1, comM_1, GCA_001715295_01445, BF14_007555, GCA_001715295_01448
Mixed, incl. Homing endonuclease, and Alpha-lytic protease prodomain: GCA_001715295_00424, GCA_001715295_02469, sepF_1, GCA_001715295_03512, GCA_001715295_03513, GCA_001715295_03550
Mostly uncharacterized, incl. Heavy-metal-associated domain, and Domain of unknown function (DUF305): copA_3, GCA_001715295_00738, GCA_001715295_00739, GCA_001715295_00740, GCA_001715295_00741, GCA_001715295_00742, GCA_001715295_00743, GCA_001715295_00744, GCA_001715295_01008, GCA_001715295_01164, GCA_001715295_01165, GCA_001715295_01174, czrA_2, GCA_001715295_03661, GCA_001715295_04133, GCA_001715295_05389, GCA_001715295_05390
Mixed, incl. Heavy-metal-associated domain, and Haloacid dehalogenase-like hydrolase: copA_3, GCA_001715295_00744, GCA_001715295_01008, GCA_001715295_01174, czrA_2, GCA_001715295_03661, GCA_001715295_04133
Mixed, incl. Tetratricopeptide repeat, and ATP hydrolysis activity: GCA_001715295_00738, GCA_001715295_00739, GCA_001715295_00740, GCA_001715295_00741, GCA_001715295_00742
Mostly uncharacterized, incl. ATPase, dynein-related, AAA domain, and Thylakoid: GCA_001715295_00079, GCA_001715295_00272, GCA_001715295_00273, GCA_001715295_00274, GCA_001715295_00275, GCA_001715295_00276, GCA_001715295_00616, GCA_001715295_00868, hemN_1, GCA_001715295_00870, GCA_001715295_00871, GCA_001715295_00872, GCA_001715295_00873, GCA_001715295_00874, GCA_001715295_00875, GCA_001715295_00954, GCA_001715295_00955, nrtY, GCA_001715295_00957, GCA_001715295_00958, GCA_001715295_00959, GCA_001715295_00960, GCA_001715295_01040, GCA_001715295_01680, GCA_001715295_01699, luxA_3, GCA_001715295_01701, GCA_001715295_02195, GCA_001715295_02196, GCA_001715295_02197, GCA_001715295_02198, GCA_001715295_02199, GCA_001715295_02472, GCA_001715295_02561, GCA_001715295_02562, GCA_001715295_02890, GCA_001715295_02891, GCA_001715295_03209, GCA_001715295_03524, GCA_001715295_04927, GCA_001715295_04928, GCA_001715295_05476
Mostly uncharacterized, incl. ATPase, dynein-related, AAA domain, and Thylakoid: GCA_001715295_00272, GCA_001715295_00273, GCA_001715295_00274, GCA_001715295_00275, GCA_001715295_00276, GCA_001715295_00868, hemN_1, GCA_001715295_00870, GCA_001715295_00871, GCA_001715295_00872, GCA_001715295_00873, GCA_001715295_00874, GCA_001715295_00875, GCA_001715295_01699, luxA_3, GCA_001715295_01701, GCA_001715295_02195, GCA_001715295_02196, GCA_001715295_02197, GCA_001715295_02198, GCA_001715295_02199, GCA_001715295_02472, GCA_001715295_03209, GCA_001715295_03524, GCA_001715295_05476
Mixed, incl. ATPase, dynein-related, AAA domain, and Thylakoid: GCA_001715295_00272, GCA_001715295_00273, GCA_001715295_00274, GCA_001715295_00275, GCA_001715295_00276, GCA_001715295_00868, hemN_1, GCA_001715295_00870, GCA_001715295_00871, GCA_001715295_00872, GCA_001715295_00873, GCA_001715295_00874, GCA_001715295_00875, GCA_001715295_02195, GCA_001715295_02196, GCA_001715295_02197, GCA_001715295_02198, GCA_001715295_02199, GCA_001715295_03524, GCA_001715295_05476
Mixed, incl. DNA ligase (ATP) activity, and Coproporphyrinogen oxidase activity: GCA_001715295_00868, hemN_1, GCA_001715295_00870, GCA_001715295_00871, GCA_001715295_00872, GCA_001715295_00873, GCA_001715295_00874, GCA_001715295_00875, GCA_001715295_03524, GCA_001715295_05476
Mixed, incl. Coproporphyrinogen oxidase activity, and 5-phosphoribose 1-diphosphate metabolic process: GCA_001715295_00868, hemN_1, GCA_001715295_00870, GCA_001715295_00871, GCA_001715295_00872
Mixed, incl. ATPase, dynein-related, AAA domain, and Thylakoid: GCA_001715295_00272, GCA_001715295_00273, GCA_001715295_00274, GCA_001715295_00275, GCA_001715295_00276, GCA_001715295_02195, GCA_001715295_02196, GCA_001715295_02197, GCA_001715295_02198, GCA_001715295_02199
Mixed, incl. ATPase, dynein-related, AAA domain, and Thylakoid: GCA_001715295_00272, GCA_001715295_00273, GCA_001715295_00274, GCA_001715295_00275, GCA_001715295_00276
Mixed, incl. Acetyltransferase complex, and ATPase, dynein-related, AAA domain: GCA_001715295_02195, GCA_001715295_02196, GCA_001715295_02197, GCA_001715295_02198, GCA_001715295_02199
Mixed, incl. CobQ/CobB/MinD/ParA nucleotide binding domain, and Luciferase-like domain: GCA_001715295_01699, luxA_3, GCA_001715295_01701, GCA_001715295_02472, GCA_001715295_03209
Signal peptide processing, and PRC-barrel domain: GCA_001715295_01450, GCA_001715295_01451, trmD, rimM, BF14_007600
Mixed, incl. Tetracyclin repressor-like, C-terminal domain, and NADP biosynthetic process: GCA_001715295_00079, GCA_001715295_00616, GCA_001715295_00954, GCA_001715295_00955, nrtY, GCA_001715295_00957, GCA_001715295_00958, GCA_001715295_00959, GCA_001715295_00960, GCA_001715295_01040, GCA_001715295_01680, GCA_001715295_04927, GCA_001715295_04928
Mixed, incl. NADP biosynthetic process, and SPFH domain / Band 7 family: GCA_001715295_00079, GCA_001715295_00954, GCA_001715295_00955, nrtY, GCA_001715295_00957
Mixed, incl. DNA methylation on cytosine, and DNA mismatch endonuclease Vsr: GCA_001715295_02550, GCA_001715295_02551, GCA_001715295_02552, GCA_001715295_02553, GCA_001715295_02554, GCA_001715295_02555, GCA_001715295_02787, GCA_001715295_02788, GCA_001715295_02789, GCA_001715295_04242, banIM, GCA_001715295_04244, GCA_001715295_04245, GCA_001715295_04246, GCA_001715295_04247, GCA_001715295_04248, GCA_001715295_04249, GCA_001715295_04250, GCA_001715295_04251, GCA_001715295_04252
Mixed, incl. DNA methylation on cytosine, and DNA mismatch endonuclease Vsr: GCA_001715295_02550, GCA_001715295_02551, GCA_001715295_02552, GCA_001715295_02553, GCA_001715295_02554, GCA_001715295_02555, GCA_001715295_02787, GCA_001715295_02788, GCA_001715295_02789, GCA_001715295_04242, banIM, GCA_001715295_04244
DNA methylation on cytosine, and DNA mismatch endonuclease Vsr: GCA_001715295_02552, GCA_001715295_02553, GCA_001715295_02554, GCA_001715295_02555, GCA_001715295_04242, banIM, GCA_001715295_04244
Mixed, incl. Cardiolipin metabolic process, and UvrD/REP helicase N-terminal domain: GCA_001715295_04248, GCA_001715295_04249, GCA_001715295_04250, GCA_001715295_04251, GCA_001715295_04252
Mostly uncharacterized, incl. Arsenical pump ATPase, ArsA/GET3, and SinI-like, DNA-binding domain: GCA_001715295_01928, GCA_001715295_01930, GCA_001715295_02490, GCA_001715295_02492, GCA_001715295_02493, GCA_001715295_02589, GCA_001715295_02591, GCA_001715295_02592, GCA_001715295_02594, GCA_001715295_02595, sinR_2, GCA_001715295_02599, orf4, dtd, GCA_001715295_02603, fur_1, GCA_001715295_02605, GCA_001715295_02606, GCA_001715295_02607, GCA_001715295_02608, GCA_001715295_02609, BF14_018140, GCA_001715295_02611, BldC, GCA_001715295_02860, GCA_001715295_02862, ino1_2, GCA_001715295_02864, GCA_001715295_03193, arsA, GCA_001715295_03195, GCA_001715295_03196, GCA_001715295_03197, baeB_1, GCA_001715295_03210, GCA_001715295_03307, ppx, GCA_001715295_03309, GCA_001715295_03310, GCA_001715295_03311, GCA_001715295_03313, GCA_001715295_03314, GCA_001715295_03315, GCA_001715295_03316, GCA_001715295_03673, glkA_3, GCA_001715295_03675, GCA_001715295_03676, GCA_001715295_03677, GCA_001715295_03678, GCA_001715295_05632, GCA_001715295_05633, GCA_001715295_05908, galE_6, BF14_019105, GCA_001715295_05911, GCA_001715295_05912, ybjJ_5, GCA_001715295_05915
